Lysine biosynthesis - Arcanobacterium hippocoleae
KEGG pathway ahx00300
Organism: Arcanobacterium hippocoleae (Prokaryotes > Bacteria > Actinomycetota > Arcanobacterium)
Projected from a reference pathway through KEGG orthologs, so not all of it need apply to this organism.
Only part of this genome's gene assignments is listed here.
Class: Metabolism > Amino acid metabolism

Reactions
  L-Aspartate => 4-Phospho-L-aspartate. ATP + L-Aspartate <=> ADP + 4-Phospho-L-aspartate (R00480, EC 2.7.2.4). Catalysed by aspartate kinase: RQN30_11020.
  UDP-N-acetylmuramoyl-L-alanyl-gamma-D-glutamyl-meso-2,6-diaminopimelate => UDP-N-acetylmuramoyl-L-alanyl-D-glutamyl-6-carboxy-L-lysyl-D-alanyl-D-alanine. ATP + UDP-N-acetylmuramoyl-L-alanyl-gamma-D-glutamyl-meso-2,6-diaminopimelate + D-Alanyl-D-alanine <=> ADP + Orthophosphate + UDP-N-acetylmuramoyl-L-alanyl-D-glutamyl-6-carboxy-L-lysyl-D-alanyl-D-alanine (R04617, EC 6.3.2.10). Catalysed by UDP-N-acetylmuramoyl-tripeptide--D-alanyl-D-alanine ligase: murF (RQN30_02590).
